Organism: Croceibacterium atlanticum 26DY36, genome GCF_001008165.2 (Alphaproteobacteria); 5 of 12 orthologous groups of one pathway present.

- RlmE, 23S rRNA U2552 (ribose-2'-O)-methylase RlmE/FtsJ (COG0293; EC 2.1.1.166): WYH_RS07895 (WP_046903407.1, 221 aa)
- RlmH, 23S rRNA pseudoU1915 N3-methylase RlmH (COG1576; EC 2.1.1.177): WYH_RS11505 (WP_046903946.1, 140 aa)
- RlmK, 23S rRNA G2069 N7-methylase RlmK or C1962 C5-methylase RlmI (COG1092; EC 2.1.1.264): WYH_RS06280 (WP_046903160.1, 318 aa)
- RlmN, 23S rRNA A2503 and tRNA A37 adenine C2-methylase RlmN (COG0820; EC 2.1.1.192): WYH_RS00695 (WP_046904662.1, 418 aa)
- RluA, 23S rRNA- or tRNA-specific pseudouridine synthase RluA (COG0564; EC 5.4.99.28;EC 5.4.99.29): WYH_RS07015 (WP_046903278.1, 376 aa), WYH_RS07215 (WP_046903309.1, 314 aa), WYH_RS10240 (WP_046903755.1, 217 aa)
Not found in this genome: RlmF (COG3129), RlmJ (COG2961), RlmL (COG0116), RlmM (COG2933), RlhA (COG0826), MrnC (COG1939), YhaM (COG3481)

Pathway or system: 23S rRNA modification.
